2714358.3 (emmamglass/ProbioticsAndWomensHealth): Drug metabolism - cytochrome P450
Organism: Pusillibacter faecalis
4 reactions and 3 genes.
The model file names no subsystems; reactions are grouped by the subsystem or pathway that their identifiers have in BiGG, VMH, KEGG or MetaCyc, so a group may be only a fragment of its pathway.
Identifiers like bfr:BF1290 are KEGG genes, often of other species, which seem to stand in for this genome's matching genes.

- 2-Phenyl-1,3-propanediol monocarbamate + NAD <-> 3-Carbamoyl-2-phenylpropionaldehyde + NADH + H+ in the cytosol. 2-phenyl-1,3-propanediol monocarbamate:NAD+ oxidoreductase (EC 1.1.1.1), encoded by bfr:BF1290 or rme:Rmet_4943.
- 4-Hydroxy-5-phenyltetrahydro-1,3-oxazin-2-one + NAD -> 5-Phenyl-1,3-oxazinane-2,4-dione + NADH + H+ in the cytosol. 4-hydroxy-5-phenyltetrahydro-1,3-oxazin-2-one:NAD+ oxidoreductase (EC 1.1.1.1), encoded by bfr:BF1290 or rme:Rmet_4943.
- Aldophosphamide + NADH + H+ <-> Alcophosphamide + NAD in the cytosol. alcophosphamide:NAD+ oxidoreductase (EC 1.1.1.1), encoded by bfr:BF1290 or rme:Rmet_4943.
- GSH + Aldophosphamide <-> 4-Glutathionyl cyclophosphamide + H2O in the cytosol. 4-Glutathionyl Cyclophosphamide Hydrolase (EC 2.5.1.18), encoded by abs:AZOBR_p1130155.

Genes: bfr:BF1290, rme:Rmet_4943, abs:AZOBR_p1130155